Organism: Pseudomonas laurylsulfativorans. Proteins placed by automatic annotation (unreviewed entries).

Sub-pathway: UDP-alpha-D-glucuronate from UDP-alpha-D-glucose
Step 1 of 1: UDP-glucose 6-dehydrogenase (EC 1.1.1.22). Genes: B0D71_03785 (A0A2S3VVF9)
  UDP-alpha-D-glucose + 2 NAD(+) + H2O = UDP-alpha-D-glucuronate + 2 NADH + 3 H(+) [RHEA:23596]

Pathway: UDP-alpha-D-glucuronate biosynthesis (nucleotide-sugar biosynthesis) in Pseudomonas laurylsulfativorans.
